AT3G07850
Organism: Arabidopsis thaliana

Receptors in cell-cell communication lists:
GH9A1: listed by PlantPhoneDB; from STRING